One subsystem of EMBL GEMs Erwinia teleogrylli SCU B244, a genome-scale metabolic model of Erwinia teleogrylli SCU B244: 61 reactions and 50 genes.
The model file names no subsystems; reactions are grouped by the subsystem or pathway that their identifiers have in BiGG, VMH, KEGG or MetaCyc, so a group may be only a fragment of its pathway.

reaction | equation | compartment | EC | gene rule | PMID
Enterobacterial common antigen transferase (flippase, cytoplasm to periplasm) | Undecaprenyl-diphospho N-acetylglucosamine-N-acetylmannosaminuronate-N-acetamido-4,6-dideoxy-D-galactose [cytosol] -> Undecaprenyl-diphospho N-acetylglucosamine-N-acetylmannosaminuronate-N-acetamido-4,6-dideoxy-D-galactose [periplasm] | several | - | WP_058911771.1 | -
Enterobacterial common antigen polymerase (periplasm) | 2 Undecaprenyl-diphospho N-acetylglucosamine-N-acetylmannosaminuronate-N-acetamido-4,6-dideoxy-D-galactose -> (enterobacterial common antigen)x2 undecaprenyl-diphosphate + H+ + Undecaprenyl diphosphate | periplasm | - | WP_058911773.1 and WP_058911828.1 | -
Enterobacterial common antigen polymerase (periplasm) | (enterobacterial common antigen)x2 undecaprenyl-diphosphate + Undecaprenyl-diphospho N-acetylglucosamine-N-acetylmannosaminuronate-N-acetamido-4,6-dideoxy-D-galactose -> (enterobacterial common antigen)x3 undecaprenyl-diphosphate + H+ + Undecaprenyl diphosphate | periplasm | - | WP_058911773.1 and WP_058911828.1 | -
Enterobacterial common antigen polymerase (periplasm) | (enterobacterial common antigen)x3 undecaprenyl-diphosphate + Undecaprenyl-diphospho N-acetylglucosamine-N-acetylmannosaminuronate-N-acetamido-4,6-dideoxy-D-galactose -> (enterobacterial common antigen)x4 undecaprenyl-diphosphate + H+ + Undecaprenyl diphosphate | periplasm | - | WP_058911773.1 and WP_058911828.1 | -
Enterobacterial common antigen (x4) O-antigen ligase (periplasm) | Core oligosaccharide lipid A + (enterobacterial common antigen)x4 undecaprenyl-diphosphate -> (enterobacterial common antigen)x4 core oligosaccharide lipid A + H+ + Undecaprenyl diphosphate | periplasm | - | WP_082683238.1 | -
Enterobacterial common antigen (x4) core oligosaccharide lipid A transport via ABC system (periplasm to extracellular) | ATP [cytosol] + H2O [cytosol] + (enterobacterial common antigen)x4 core oligosaccharide lipid A [periplasm] -> ADP [cytosol] + H+ [cytosol] + Phosphate [cytosol] + (enterobacterial common antigen)x4 core oligosaccharide lipid A [extracellular space] | several | - | WP_058910817.1 and WP_058910818.1 and WP_058910819.1 and WP_058912613.1 and WP_058912614.1 | -
Lipid A core kinase (periplasm) | Core oligosaccharide lipid A + Undecaprenyl diphosphate -> Core oligosaccharide lipid A diphosphate + Undecaprenyl phosphate | periplasm | - | WP_058911849.1 | -
Core oligosaccharide lipid A diphosphate transport via ABC system (periplasm to extracellular) | ATP [cytosol] + H2O [cytosol] + Core oligosaccharide lipid A diphosphate [periplasm] -> ADP [cytosol] + H+ [cytosol] + Phosphate [cytosol] + Core oligosaccharide lipid A diphosphate [extracellular space] | several | - | WP_058910817.1 and WP_058910818.1 and WP_058910819.1 and WP_058912613.1 and WP_058912614.1 | -
Undecaprenyl phosphate transport (cytoplasm to periplasm) | Undecaprenyl phosphate [periplasm] -> Undecaprenyl phosphate [cytosol] | several | - | - | -
Undecaprenyl phosphate-L-Ara4FN transferase | Undecaprenyl phosphate + Uridine 5''-diphospho-{beta}-4-deoxy-4-formamido-L-arabinose -> Undecaprenyl phosphate-4-amino-4-formyl-L-arabinose + UDP | cytosol | - | WP_058910453.1 | -
Undecaprenyl phosphate-L-Ara4FN formylase | H2O + Undecaprenyl phosphate-4-amino-4-formyl-L-arabinose -> Formate + Undecaprenyl phosphate-4-amino-4-deoxy-L-arabinose | cytosol | - | WP_058910451.1 | -
Transport (cytoplasm to periplasm) | Undecaprenyl phosphate-4-amino-4-deoxy-L-arabinose [cytosol] -> Undecaprenyl phosphate-4-amino-4-deoxy-L-arabinose [periplasm] | several | - | WP_058910448.1 and WP_058910449.1 | -
4-amino-4-deoxy-L-arabinotransferase (LPS lipid A modification, periplasmic face of membrane)) | Core oligosaccharide lipid A + Undecaprenyl phosphate-4-amino-4-deoxy-L-arabinose -> 4-Amino-4-deoxy-L-arabinose modified core oligosaccharide lipid A + Undecaprenyl phosphate | periplasm | - | WP_058910450.1 | -
Arabinose modified core oligosaccharide lipid A transport via ABC system (periplasm to extracellular) | ATP [cytosol] + H2O [cytosol] + 4-Amino-4-deoxy-L-arabinose modified core oligosaccharide lipid A [periplasm] -> ADP [cytosol] + H+ [cytosol] + Phosphate [cytosol] + 4-Amino-4-deoxy-L-arabinose modified core oligosaccharide lipid A [extracellular space] | several | - | WP_058910817.1 and WP_058910818.1 and WP_058910819.1 and WP_058912613.1 and WP_058912614.1 | -
KDO(2)-lipid IV A transport via ABC system (periplasm to extracellular) | ATP [cytosol] + H2O [cytosol] + KDO(2)-lipid IV(A) [periplasm] -> ADP [cytosol] + H+ [cytosol] + Phosphate [cytosol] + KDO(2)-lipid IV(A) [extracellular space] | several | - | WP_058910817.1 and WP_058910818.1 and WP_058910819.1 and WP_058912613.1 and WP_058912614.1 | -
3-deoxy -D-manno-octulosonic -acid 8-phosphate synthase | D-Arabinose 5-phosphate + H2O + Phosphoenolpyruvate -> 3-Deoxy-D-manno-octulosonate 8-phosphate + Phosphate | cytosol | 2.5.1.55 | WP_058912998.1 | -
3-deoxy-manno-octulosonate-8-phosphatase | H2O + 3-Deoxy-D-manno-octulosonate 8-phosphate -> 3-Deoxy-D-manno-2-octulosonate + Phosphate | cytosol | 3.1.3.45 | WP_058910820.1 | -
3-deoxy-manno-octulosonate cytidylyltransferase | CTP + 3-Deoxy-D-manno-2-octulosonate -> CMP-3-deoxy-D-manno-octulosonate + Diphosphate | cytosol | 2.7.7.38 | WP_058913108.1 | -
3-deoxy-D-manno-octulosonic acid transferase | CMP-3-deoxy-D-manno-octulosonate + 2,3,2'3'-Tetrakis(beta-hydroxymyristoyl)-D-glucosaminyl-1,6-beta-D-glucosamine 1,4'-bisphosphate -> CMP + H+ + KDO-lipid IV(A) | cytosol | 2.4.99.12 | WP_058913708.1 | -
3-deoxy-D-manno-octulosonic acid transferase | CMP-3-deoxy-D-manno-octulosonate + KDO-lipid IV(A) -> CMP + H+ + KDO(2)-lipid IV(A) | cytosol | 2.4.99.13 | WP_058913708.1 | -
Endotoxin Synthesis (lauroyl transferase) | Dodecanoyl-ACP (n-C12:0ACP) + KDO(2)-lipid IV(A) -> Acyl carrier protein + KDO(2)-lipid IV(A) with laurate | cytosol | 2.3.1.241 | WP_058913945.1 | -
UDP-N-acetylglucosamine acyltransferase | (R)-3-Hydroxytetradecanoyl-[acyl-carrier protein] + UDP-N-acetyl-D-glucosamine <-> Acyl carrier protein + UDP-3-O-(3-hydroxytetradecanoyl)-N-acetylglucosamine | cytosol | 2.3.1.129 | WP_058912348.1 or (WP_000103754.1 and WP_058912348.1) | -
UDP-3-O-acetylglucosamine deacetylase | H2O + UDP-3-O-(3-hydroxytetradecanoyl)-N-acetylglucosamine -> Acetate + UDP-3-O-(3-hydroxytetradecanoyl)-D-glucosamine | cytosol | 3.5.1.108 | WP_058912257.1 | -
UDP-3-O-(3-hydroxymyristoyl)glucosamine acyltransferase | (R)-3-Hydroxytetradecanoyl-[acyl-carrier protein] + UDP-3-O-(3-hydroxytetradecanoyl)-D-glucosamine -> Acyl carrier protein + H+ + UDP-2,3-bis(3-hydroxytetradecanoyl)glucosamine | cytosol | 2.3.1.191 | WP_058912346.1 | -
Lipid A disaccaride synthase | 2,3-Bis(3-hydroxytetradecanoyl)-beta-D-glucosaminyl 1-phosphate + UDP-2,3-bis(3-hydroxytetradecanoyl)glucosamine -> H+ + Lipid A Disaccharide + UDP | cytosol | 2.4.1.182 | WP_058912349.1 | -
Tetraacyldisaccharide 4'kinase | ATP + Lipid A Disaccharide -> ADP + H+ + 2,3,2'3'-Tetrakis(beta-hydroxymyristoyl)-D-glucosaminyl-1,6-beta-D-glucosamine 1,4'-bisphosphate | cytosol | 2.7.1.130 | WP_058913105.1 | -
UDP-sugar hydrolase | H2O + UDP-2,3-bis(3-hydroxytetradecanoyl)glucosamine -> 2 H+ + 2,3-Bis(3-hydroxytetradecanoyl)-beta-D-glucosaminyl 1-phosphate + UMP | cytosol | 3.6.1.54 | WP_058911595.1 or WP_058911615.1 | -
Endotoxin Synthesis (myristoyl transferase) | KDO(2)-lipid IV(A) with laurate + Myristoyl-ACP (n-C14:0ACP) -> Acyl carrier protein + KDO(2)-lipid (A) | cytosol | 2.3.1.243 | WP_058911093.1 | -
Heptosyltransferase I (LPS core synthesis) | ADP-L-glycero-D-manno-heptose + KDO(2)-lipid (A) -> ADP + H+ + Heptosyl-kdo2-lipidA | cytosol | 2.4 | WP_058913699.1 | -
Heptosyltransferase II (LPS core synthesis) | ADP-L-glycero-D-manno-heptose + Heptosyl-kdo2-lipidA -> ADP + H+ + Heptosyl-heptosyl-kdo2-lipidA | cytosol | 2 | WP_058913698.1 | -
LPS heptose kinase I (LPS core synthesis) | ATP + Heptosyl-heptosyl-kdo2-lipidA -> ADP + H+ + Phospho-heptosyl-heptosyl-kdo2-lipidA | cytosol | - | - | -
Heptosyltransferase III (LPS core synthesis) | ADP-L-glycero-D-manno-heptose + Phospho-heptosyl-heptosyl-kdo2-lipidA -> ADP + H+ + Heptosyl-phospho-heptosyl-heptosyl-kdo2-lipidA | cytosol | - | WP_058913704.1 | -
LPS heptose kinase II (LPS core synthesis) | ATP + Heptosyl-phospho-heptosyl-heptosyl-kdo2-lipidA -> ADP + H+ + Phospho-heptosyl-phospho-heptosyl-heptosyl-kdo2-lipidA | cytosol | - | - | -
3-deoxy-D-manno-octulosonic acid transferase III (LPS core biosynthesis) | CMP-3-deoxy-D-manno-octulosonate + Phospho-heptosyl-phospho-heptosyl-heptosyl-kdo2-lipidA -> CMP + H+ + Kdo-phospho-heptosyl-phospho-heptosyl-heptosyl-kdo2-lipidA | cytosol | - | - | -
Rhamnosyltransferase I (LPS core biosynthesis) | DTDP-L-rhamnose + Kdo-phospho-heptosyl-phospho-heptosyl-heptosyl-kdo2-lipidA -> DTDP + H+ + Inner core oligosaccharide lipid A (E coli) | cytosol | - | - | -
Glucosyltransferase I (LPS core synthesis) | Inner core oligosaccharide lipid A (E coli) + UDPglucose -> Glucosyl-inner core oligosaccharide lipid A + H+ + UDP | cytosol | - | WP_058913705.1 | -
Galactosyltransferase I (LPS core synthesis) | Glucosyl-inner core oligosaccharide lipid A + UDPglucose -> Galactosyl-glucosyl-inner core oligosaccharide lipid A + H+ + UDP | cytosol | - | WP_082683112.1 | -
Glucosyltransferase II (LPS core synthesis) | Galactosyl-glucosyl-inner core oligosaccharide lipid A + UDPglucose -> Glucosyl-galactosyl-glucosyl-inner core oligosaccharide lipid A + H+ + UDP | cytosol | - | - | -
Glucosyltransferase III (LPS core synthesis) | Glucosyl-galactosyl-glucosyl-inner core oligosaccharide lipid A + UDPglucose -> Glucosyl-glucosyl-galactosyl-glucosyl-inner core oligosaccharide lipid A + H+ + UDP | cytosol | - | WP_058913221.1 | -
Heptosyltransferase IV (LPS core synthesis) | ADP-L-glycero-D-manno-heptose + Glucosyl-glucosyl-galactosyl-glucosyl-inner core oligosaccharide lipid A -> ADP + Core oligosaccharide lipid A + H+ | cytosol | 2.4.1.56 | WP_058913702.1 | -
Core oligosaccharide lipid A transport via ABC system (periplasm) | ATP [cytosol] + Core oligosaccharide lipid A [cytosol] + H2O [cytosol] -> ADP [cytosol] + H+ [cytosol] + Phosphate [cytosol] + Core oligosaccharide lipid A [periplasm] | several | - | WP_058913104.1 | -
Core oligosaccharide lipid A transport via ABC system (periplasm to extracellular) | ATP [cytosol] + H2O [cytosol] + Core oligosaccharide lipid A [periplasm] -> ADP [cytosol] + H+ [cytosol] + Phosphate [cytosol] + Core oligosaccharide lipid A [extracellular space] | several | - | WP_058910817.1 and WP_058910818.1 and WP_058910819.1 and WP_058912613.1 and WP_058912614.1 | -
Core oligosaccharide lipid A:hexadecanoate transferase (n-C16:0) (extracellular membrane) | Core oligosaccharide lipid A + H+ + Hexadecanoate (n-C16:0) -> H2O + Hepta-acylated core oligosaccharide lipid A (E. coli) | extracellular space | - | WP_058911748.1 | -
Lipid A transport via ABC system (periplasm) | ATP [cytosol] + H2O [cytosol] + KDO(2)-lipid (A) [cytosol] -> ADP [cytosol] + H+ [cytosol] + Phosphate [cytosol] + KDO(2)-lipid (A) [periplasm] | several | - | WP_058911649.1 or WP_058913104.1 | -
Lipid A transport via ABC system (periplasm to extracellular) | ATP [cytosol] + H2O [cytosol] + KDO(2)-lipid (A) [periplasm] -> ADP [cytosol] + H+ [cytosol] + Phosphate [cytosol] + KDO(2)-lipid (A) [extracellular space] | several | - | WP_058910817.1 and WP_058910818.1 and WP_058910819.1 and WP_058912613.1 and WP_058912614.1 | -
Lipid A:hexadecanoate transferase (n-C16:0) (extracellular membrane) | H+ + Hexadecanoate (n-C16:0) + KDO(2)-lipid (A) -> H2O + Hepta-acylated KDO(2)-lipid (A) | extracellular space | - | WP_058911748.1 | -
Phosphoethanolamine transferase (c-C16:1) | KDO(2)-lipid (A) + Phosphatidylethanolamine (dihexadec-9enoyl, n-C16:1) -> 1,2-Diacyl-sn-glycerol (dihexadec-9-enoyl, n-C16:1) + Phosphoethanolamine KDO(2)-lipid (A) | periplasm | - | WP_058910514.1 | -
Phosphoethanolamine lipid A transport via ABC system (periplasm to extracellular) | ATP [cytosol] + H2O [cytosol] + Phosphoethanolamine KDO(2)-lipid (A) [periplasm] -> ADP [cytosol] + H+ [cytosol] + Phosphate [cytosol] + Phosphoethanolamine KDO(2)-lipid (A) [extracellular space] | several | - | WP_058910817.1 and WP_058910818.1 and WP_058910819.1 and WP_058912613.1 and WP_058912614.1 | -
Phosphoethanolamine transferase (c-C16:1) | KDO(2)-lipid (A) + Phosphatidylethanolamine (dioctadec-11-enoyl, n-C18:1) -> 1,2-Diacyl-sn-glycerol (dioctadec-11-enoyl, n-C18:1) + Phosphoethanolamine KDO(2)-lipid (A) | periplasm | - | WP_058910514.1 | -
Endotoxin Synthesis (palmitoleoyl ACP) | Cis-hexadec-9-enoyl-[acyl-carrier protein] (n-C16:1) + KDO(2)-lipid IV(A) -> Acyl carrier protein + KDO(2)-lipid IV(A) with palmitoleoyl | cytosol | - | WP_058909755.1 | -
Endotoxin Synthesis (myristoyl transferase) | KDO(2)-lipid IV(A) with palmitoleoyl + Myristoyl-ACP (n-C14:0ACP) -> Acyl carrier protein + Cold adapted KDO(2)-lipid (A) | cytosol | - | WP_058911093.1 | -
Lipid (cold) A transport via ABC system (periplasm) | ATP [cytosol] + H2O [cytosol] + Cold adapted KDO(2)-lipid (A) [cytosol] -> ADP [cytosol] + H+ [cytosol] + Phosphate [cytosol] + Cold adapted KDO(2)-lipid (A) [periplasm] | several | - | WP_058913104.1 | -
Cold lipid A transport via ABC system (periplasm to extracellular) | ATP [cytosol] + H2O [cytosol] + Cold adapted KDO(2)-lipid (A) [periplasm] -> ADP [cytosol] + H+ [cytosol] + Phosphate [cytosol] + Cold adapted KDO(2)-lipid (A) [extracellular space] | several | - | WP_058910817.1 and WP_058910818.1 and WP_058910819.1 and WP_058912613.1 and WP_058912614.1 | -
Sedoheptulose 7-phosphate isomerase | Sedoheptulose 7-phosphate -> D-Glycero-D-manno-heptose 7-phosphate | cytosol | 5.3.1.28 | WP_058910869.1 or WP_058912017.1 or WP_058913307.1 | -
D-glycero-D-manno-heptose 7-phosphate kinase | ATP + D-Glycero-D-manno-heptose 7-phosphate -> ADP + D-Glycero-D-manno-heptose 1,7-bisphosphate + H+ | cytosol | - | WP_058911005.1 or WP_058911009.1 | -
D-glycero-D-manno-heptose 1,7-bisphosphate phosphatase | D-Glycero-D-manno-heptose 1,7-bisphosphate + H2O -> D-Glycero-D-manno-heptose 1-phosphate + Phosphate | cytosol | - | WP_058912369.1 | -
D-glycero-D-manno-hepose 1-phosphate adenyltransferase | ATP + D-Glycero-D-manno-heptose 1-phosphate + H+ -> ADP-D-glycero-D-manno-heptose + Diphosphate | cytosol | 2.7.7.70 | WP_058911005.1 or WP_058911009.1 | -
ADP-D-glycero-D-manno-heptose epimerase | ADP-D-glycero-D-manno-heptose -> ADP-L-glycero-D-manno-heptose | cytosol | 5.1.3.20 | WP_058913697.1 | -
UDP-glucuronate C-4'' decarboxylase | NAD+ + UDP-D-glucuronate -> CO2 + NADH + UDP-4-keto-pyranose | cytosol | 1.1.1.305 | WP_058910452.1 | -
UDP-4''-ketopentose:UDP-4-amino-4-deoxy-L-arabinose aminotransferase | L-Glutamate + UDP-4-keto-pyranose <-> 2-Oxoglutarate + Uridine 5''-diphospho-{beta}-4-deoxy-4-amino-L-arabinose | cytosol | 2.6.1.87 | WP_058910454.1 | -
UDP-L-Ara4N formyltransferase | 10-Formyltetrahydrofolate + Uridine 5''-diphospho-{beta}-4-deoxy-4-amino-L-arabinose -> H+ + 5,6,7,8-Tetrahydrofolate + Uridine 5''-diphospho-{beta}-4-deoxy-4-formamido-L-arabinose | cytosol | 2.1.2.13 | WP_058910452.1 | -

Genes: WP_058910817.1, WP_058910818.1, WP_058910819.1, WP_058912613.1, WP_058912614.1, WP_058913697.1, WP_058913104.1, WP_058911849.1, WP_082683238.1, WP_058911773.1, WP_058911828.1, WP_058911771.1, WP_058913945.1, WP_058911093.1, WP_058909755.1, WP_082683112.1, WP_058913705.1, WP_058913221.1, WP_058911005.1, WP_058911009.1, WP_058912369.1, WP_058913699.1, WP_058913698.1, WP_058913704.1, WP_058913702.1, WP_058913108.1, WP_058910820.1, WP_058912998.1, WP_058910450.1, WP_058911649.1, WP_058911748.1, WP_058912349.1, WP_058913708.1, WP_058910514.1, WP_058910869.1, WP_058912017.1, WP_058913307.1, WP_058913105.1, WP_058912346.1, WP_058912348.1, WP_000103754.1, WP_058910452.1, WP_058910454.1, WP_058912257.1, WP_058910448.1, WP_058910449.1, WP_058910451.1, WP_058910453.1, WP_058911595.1, WP_058911615.1

Subsystem: Lipopolysaccharide Biosynthesis / Recycling